Organism: Bacillus subtilis 168
Source: BsubCyc 2.6
This pathway was predicted computationally in this organism.

Reaction steps:
1. L-aspartate + ATP => L-aspartyl-4-phosphate + ADP (EC 2.7.2.4)
   enzyme: aspartokinase II alpha subunit (aa 1->408) and beta subunit (aa 246->408), encoded by lysC (BSU28470)
   enzyme: aspartokinase I (alpha and beta subunits), encoded by dapG (BSU16760)
   enzyme: aspartate kinase III, encoded by yclM (BSU03790)
2. H+ + NADPH + L-aspartyl-4-phosphate => NADP+ + phosphate + L-aspartate-semialdehyde (EC 1.2.1.11)
   enzyme: aspartate-semialdehyde dehydrogenase, encoded by asd (BSU16750)
3. L-aspartate-semialdehyde + NAD(P)H + H+ => L-homoserine + NAD(P)+ (EC 1.1.1.3)
   enzyme: homoserine dehydrogenase, encoded by hom (BSU32260)
4. L-homoserine + succinyl-CoA => O-succinyl-L-homoserine + coenzyme A (EC 2.3.1.46)
   no enzyme is linked to this step in the database
5. L-cysteine + O-succinyl-L-homoserine => H+ + succinate + L-cystathionine (EC 2.5.1.48)
   enzyme: cystathionine gamma-synthase, encoded by metI (BSU11870)
6. L-cystathionine => H+ + 2-aminoprop-2-enoate + L-homocysteine (EC 4.4.1.8)
   part of the overall reaction L-cystathionine + H2O => ammonium + pyruvate + L-homocysteine
   enzyme: cystathionine beta-lyase, encoded by metC (BSU11880)
7. L-homocysteine + 5-methyl-tetrahydrofolate => L-methionine + tetrahydrofolate (EC 2.1.1.13)
   enzyme: homocysteine S-methyltransferase using (R,S)AdoMet and methylenetetrahydrofolate reductase [NAD(P)H], encoded by yitJ (BSU11010)
8. 5-methyltetrahydropteroyl tri-L-glutamate + L-homocysteine => tetrahydropteroyl tri-L-glutamate + L-methionine (EC 2.1.1.14)
   enzyme: cobalamin-independent methionine synthase, encoded by metE (BSU13180)
   follows step 6

Genes (9): lysCA, dapG, thrD, asd, hom, metI, metC, samT, metE

Pathway name: homoserine and methionine biosynthesis

Identifier: METSYN-PWY
Pathway class: L-methionine Biosynthesis
Part of: superpathway of S-adenosyl-L-methionine biosynthesis
Sub-pathways: homoserine biosynthesis; methionine biosynthesis I
Evidence: computational
